zeaxanthin biosynthesis

Organism: Camptotheca acuminata
Source: CacuminataCyc enzyme list, placed on PMN pathways by enzyme name (computationally predicted pathway/genome database)

Steps:
1. β-carotene + dioxygen + 2 reduced ferredoxin [iron-sulfur] cluster + 2 H+ => β-cryptoxanthin + H2O + 2 oxidized ferredoxin [iron-sulfur] cluster (EC 1.14.99.-; RXN-8025)
   enzyme: Beta-carotene 3-hydroxylase, encoded by CACGENE14830, CACGENE00272
2. β-cryptoxanthin + dioxygen + 2 reduced ferredoxin [iron-sulfur] cluster + 2 H+ => zeaxanthin + H2O + 2 oxidized ferredoxin [iron-sulfur] cluster (EC 1.14.99.-; RXN-8026)
   no enzyme is linked to this step in the database

Genes (2): CACGENE14830, CACGENE00272

Identifier: PWY-5944
Pathway class: C40 Carotenoid Biosynthesis
Part of: superpathway of carotenoid biosynthesis in plants
Linked pathways: β-carotene -> β-carotene biosynthesis
Evidence in the reference record: computational

Summary (from the reference record of this pathway):
General information: Carotenoids with cyclic ends are integral constituents of plants, algae and cyanobacteria photosynthetic reaction centers. Animals, including humans, cannot synthesize carotenoids, although they are an essential source of retinoids and vitamin A. These isoprenoids pigments are lipid-soluble and are involved in a variety of functions including: protection against photooxidative stress through energy-dissipation of excess light absorbed by the antenna pigments; light-harvest for photosynthesis; the prominent lutein, as well as zeaxanthin, are involved in the reduction of cataract and macular degeneration; others are exploited as coloring agents in flowers and fruits to attract pollinators (and in industry as food colorant) and agents of seed dispersal; finally they are precursors for the plant growth hormone abscisic acid and vitamin A (for a succinct review of the applications of carotenoids, see [PMID 15012246]). Carotenoids are C40 isoprenoids which consist of eight isoprene units and can be divided in two major groups: carotene and xanthophylls. Carotenes are linear or cyclized hydrocarbons such as lycopene, α-carotene and β-carotene. Xanthophylls are oxygenated derivatives (epoxy, keto or hydroxyl groups) of carotenes; for example: lutein, zeaxanthin. The carotenoid composition varies from species to species; the concentration and composition of xanthophylls are affected by light intensity and the accumulation of specific carotenoids in fruit and flower chromoplasts is a highly, developmentally regulated process [PMID 12232210, 8485401]. Important carotenoids variations are observed during fruit ripening (for review, see [PMID 10205893]). Higher plant chloroplasts typically accumulate lutein, β-carotene, violaxanthin and neoxanthin in the thylakoid membrane-bound photosystems [PMID 1885603]. β-Carotene is generally found in the reaction center where it plays a critical photoprotective role by quenching triplet chlorophyll and singlet oxygen, and can undergo rapid degradation during photooxidation. Adjacent to the reaction centers, in the core complex proteins, β-carotene and lutein can be found [PMID 1885603, 8444169]. Finally, the surrounding antenna complexes contain xanthophylls (lutein, violaxanthin and neoxanthin) [PMID 1885603, 8444169]. In the chromoplasts of ripening fruits and flower petals, and in the chloroplasts of senescing leaves, the carotenoids are found in membranes or in oil bodies or other structures within the stroma. This pathway: Carotenes are oxygenated in various ways (hydroxylation, epoxydation, de-epoxidation) to form xanthophylls which comprise most of the carotenoid pigments in the thylakoid membranes. Hydroxylations play an important role in the oxygenation of carotenes and are catalyzed by hydroxylases acting specifically onto β or ε rings. It has been postulated that the regulation of ε-cyclase, possibly through control of gene expression, determines xanthophylls composition in leaves and other plant tissues, since its products (δ-carotene) is destined to the α-carotene branch [PMID 10205893]. Zeaxanthin is one of the most common carotenoid alcohols found in nature. It is the pigment that gives corn, saffron, and many other plants their characteristic color. Zeaxanthin breaks down to form picrocrocin and safranal, which are responsible for the taste and aroma of saffron.
